Pathway: Carbon fixation in photosynthetic organisms - Kangiella geojedonensis
KEGG pathway kge00710
Organism: Kangiella geojedonensis (Prokaryotes > Bacteria > other Gammaproteobacteria > Kangiella)
Genes are placed on KEGG's reference pathway by orthology. The organism may not use every step.
Class: Metabolism > Energy metabolism

## Reductive pentose phosphate cycle (Calvin cycle) (module M00165, partly present)
1) CO2 + D-Ribulose 1,5-bisphosphate => 3-Phospho-D-glycerate. Reaction R00024. No gene is listed for this step.
2) 3-Phospho-D-glycerate => 3-Phospho-D-glyceroyl phosphate. ATP + 3-Phospho-D-glycerate <=> ADP + 3-Phospho-D-glyceroyl phosphate (R01512, EC 2.7.2.3). Catalysed by phosphoglycerate kinase: TQ33_0111.
3) 3-Phospho-D-glyceroyl phosphate => D-Glyceraldehyde 3-phosphate. D-Glyceraldehyde 3-phosphate + Orthophosphate + NAD+ <=> 3-Phospho-D-glyceroyl phosphate + NADH + H+ (R01061, EC 1.2.1.12). Catalysed by glyceraldehyde 3-phosphate dehydrogenase (phosphorylating): TQ33_0110.
4) D-Glyceraldehyde 3-phosphate <=> Glycerone phosphate (R01015, EC 5.3.1.1). Catalysed by triosephosphate isomerase (TIM): TQ33_0227.
5) D-Glyceraldehyde 3-phosphate + Glycerone phosphate => D-Fructose 1,6-bisphosphate. D-Fructose 1,6-bisphosphate <=> Glycerone phosphate + D-Glyceraldehyde 3-phosphate (R01068, EC 4.1.2.13). Catalysed by fructose-bisphosphate aldolase, class II: TQ33_0112.
6) D-Fructose 1,6-bisphosphate => D-Fructose 6-phosphate. Reaction R00762. No gene is listed for this step.
7) D-Fructose 6-phosphate + D-Glyceraldehyde 3-phosphate <=> D-Erythrose 4-phosphate + D-Xylulose 5-phosphate (R01067, EC 2.2.1.1). Catalysed by transketolase: TQ33_0109.
8) D-Erythrose 4-phosphate + Glycerone phosphate => Sedoheptulose 1,7-bisphosphate. Sedoheptulose 1,7-bisphosphate <=> Glycerone phosphate + D-Erythrose 4-phosphate (R01829, EC 4.1.2.13). Catalysed by fructose-bisphosphate aldolase, class II: TQ33_0112.
9) From the product of step 7: D-Erythrose 4-phosphate + D-Fructose 6-phosphate => Sedoheptulose 7-phosphate + D-Glyceraldehyde 3-phosphate. Reaction R08575. No gene is listed for this step.
10) From the product of step 8: Sedoheptulose 1,7-bisphosphate => Sedoheptulose 7-phosphate. Reaction R01845. No gene is listed for this step.
11) Sedoheptulose 7-phosphate + D-Glyceraldehyde 3-phosphate <=> D-Ribose 5-phosphate + D-Xylulose 5-phosphate (R01641, EC 2.2.1.1). Catalysed by transketolase: TQ33_0109.
12) D-Ribose 5-phosphate <=> D-Ribulose 5-phosphate (R01056, EC 5.3.1.6). Catalysed by ribose 5-phosphate isomerase A: TQ33_0118.
13) From the product of step 11: D-Xylulose 5-phosphate => D-Ribulose 5-phosphate. D-Ribulose 5-phosphate <=> D-Xylulose 5-phosphate (R01529, EC 5.1.3.1). Catalysed by ribulose-phosphate 3-epimerase: TQ33_0058.
14) D-Ribulose 5-phosphate => D-Ribulose 1,5-bisphosphate. Reaction R01523. No gene is listed for this step.

## Further reactions
- Oxaloacetate => (S)-Malate. (S)-Malate + NAD+ <=> Oxaloacetate + NADH + H+ (R00342, EC 1.1.1.37). Catalysed by malate dehydrogenase: TQ33_0150.
- Oxaloacetate => Phosphoenolpyruvate. ATP + Oxaloacetate <=> ADP + Phosphoenolpyruvate + CO2 (R00341, EC 4.1.1.49). Catalysed by phosphoenolpyruvate carboxykinase (ATP): TQ33_1351.
